Cell cycle organisation > mitosis and meiosis > meiotic recombination > DNA strand exchange > RPA presynaptic filament assembly factor complex > component RPA1
Oryza sativa ssp. japonica, MapMan bin assignment (PLAZA 5.0)

Identifier: 13.3.5.4.4.1
Parent bin: Cell cycle organisation > mitosis and meiosis > meiotic recombination > DNA strand exchange > RPA presynaptic filament assembly factor complex

Genes assigned to this bin (3):
- LOC4332052 (replication protein A 70 kDa DNA-binding subunit B-like)
- LOC4337594 (replication protein A 70 kDa DNA-binding subunit C-like)
- LOC4330902 (replication protein A 70 kDa DNA-binding subunit A-like)
